A KEGG organism pathway
Organism: Paramacrobiotus metropolitanus (Eukaryotes > Animals > other Ecdysozoa > Tardigrades)
The steps and any description are KEGG's general ones. This genome's genes are matched to them by orthology.
Only part of this genome's gene assignments is listed here.

Reaction sequence 1 (genes listed for only part of it):
1. Acetyl-CoA <=> Acetoacetyl-CoA. 2 Acetyl-CoA <=> CoA + Acetoacetyl-CoA (R00238, EC 2.3.1.9). Catalysed by acetyl-CoA C-acetyltransferase: 129584785, 129585627.
2. Acetoacetyl-CoA + Acetyl-CoA => (S)-3-Hydroxy-3-methylglutaryl-CoA. (S)-3-Hydroxy-3-methylglutaryl-CoA + CoA <=> Acetyl-CoA + H2O + Acetoacetyl-CoA (R01978, EC 2.3.3.10). Catalysed by hydroxymethylglutaryl-CoA synthase: 129591727.
3. (S)-3-Hydroxy-3-methylglutaryl-CoA => (R)-Mevalonate. Reaction R02082.
4. (R)-Mevalonate => (R)-5-Phosphomevalonate. ATP + (R)-Mevalonate <=> ADP + (R)-5-Phosphomevalonate (R02245, EC 2.7.1.36). Catalysed by mevalonate kinase: 129581384.
5. (R)-5-Phosphomevalonate => (R)-5-Diphosphomevalonate. ATP + (R)-5-Phosphomevalonate <=> ADP + (R)-5-Diphosphomevalonate (R03245, EC 2.7.4.2). Catalysed by phosphomevalonate kinase: 129589078.
6. (R)-5-Diphosphomevalonate => Isopentenyl diphosphate. ATP + (R)-5-Diphosphomevalonate <=> ADP + Orthophosphate + Isopentenyl diphosphate + CO2 (R01121, EC 4.1.1.33). Catalysed by diphosphomevalonate decarboxylase: 129599446.
7. Isopentenyl diphosphate <=> Dimethylallyl diphosphate (R01123, EC 5.3.3.2). Catalysed by isopentenyl-diphosphate Delta-isomerase: 129586923.

Reaction sequence 2:
1. Dimethylallyl diphosphate + Isopentenyl diphosphate => Geranyl diphosphate. Dimethylallyl diphosphate + Isopentenyl diphosphate <=> Diphosphate + Geranyl diphosphate (R01658, EC 2.5.1.1). Catalysed by farnesyl diphosphate synthase: 129590802; geranylgeranyl diphosphate synthase, type III: 129597692.
2. Geranyl diphosphate + Isopentenyl diphosphate => trans,trans-Farnesyl diphosphate. Geranyl diphosphate + Isopentenyl diphosphate <=> Diphosphate + trans,trans-Farnesyl diphosphate (R02003, EC 2.5.1.10). Catalysed by farnesyl diphosphate synthase: 129590802; geranylgeranyl diphosphate synthase, type III: 129597692.
3. trans,trans-Farnesyl diphosphate + Isopentenyl diphosphate => Geranylgeranyl diphosphate. trans,trans-Farnesyl diphosphate + Isopentenyl diphosphate <=> Diphosphate + Geranylgeranyl diphosphate (R02061, EC 2.5.1.29). Catalysed by geranylgeranyl diphosphate synthase, type III: 129597692.

Further reactions:
trans,trans-Farnesyl diphosphate => ditrans,polycis-Polyprenyl diphosphate. trans,trans-Farnesyl diphosphate + n Isopentenyl diphosphate <=> ditrans,polycis-Polyprenyl diphosphate + n Diphosphate (R05556, EC 2.5.1.87). Catalysed by ditrans,polycis-polyprenyl diphosphate synthase: 129589710; dehydrodolichyl diphosphate syntase complex subunit NUS1: 129601613.
trans,trans-Farnesyl diphosphate => all-trans-Decaprenyl diphosphate. trans,trans-Farnesyl diphosphate + 7 Isopentenyl diphosphate <=> all-trans-Decaprenyl diphosphate + 7 Diphosphate (R09249, EC 2.5.1.91). Catalysed by decaprenyl-diphosphate synthase subunit 1: 129593428.
trans,trans-Farnesyl diphosphate => S-Farnesyl protein. trans,trans-Farnesyl diphosphate + Protein-cysteine <=> S-Farnesyl protein + Diphosphate (R09844, EC 2.5.1.58). Catalysed by protein farnesyltransferase subunit beta: 129591250; protein farnesyltransferase/geranylgeranyltransferase type-1 subunit alpha: 129597074.
S-Farnesyl protein => Protein C-terminal S-farnesyl-L-cysteine. S-Farnesyl protein + H2O <=> Protein C-terminal S-farnesyl-L-cysteine + Peptide (R09845, EC 3.4.24.84). Catalysed by STE24 endopeptidase: 129586289, 129602019; intramembrane prenyl-peptidase: 129580895.
Protein C-terminal S-farnesyl-L-cysteine => Protein C-terminal S-farnesyl-L-cysteine methyl ester. S-Adenosyl-L-methionine + Protein C-terminal S-farnesyl-L-cysteine <=> S-Adenosyl-L-homocysteine + Protein C-terminal S-farnesyl-L-cysteine methyl ester (R04496, EC 2.1.1.100). Catalysed by protein-S-isoprenylcysteine O-methyltransferase: 129591313.

Name of this pathway: Terpenoid backbone biosynthesis - Paramacrobiotus metropolitanus
KEGG pathway pmeo00900
Class: Metabolism > Metabolism of terpenoids and polyketides

Modules complete in this genome:
C10-C20 isoprenoid biosynthesis, non-plant eukaryotes (M00367)
C5 isoprenoid biosynthesis, mevalonate pathway (M00095)
